NKX2-2
Organism: Homo sapiens
Evidence: text mining, prediction, high-throughput screens or automatic expansion of pathway diagrams; not curated as such by hand
Identifier: O95096
Protein name: Homeobox protein Nkx-2.2

Text-mined or predicted regulation:
1. ISL1 (Insulin gene enhancer protein ISL-1) represses transcription of NKX2-2 [GEREDB; PMID 15582776]
2. NKX2-2 (Homeobox protein Nkx-2.2) induces transcription of NKX2-2 [ExTRI; PMID 14504237]
3. PAX1 (Paired box protein Pax-1) induces transcription of NKX2-2 [ExTRI; PMID 14504237]
4. SOX10 (Transcription factor SOX-10) induces transcription of NKX2-2 [GEREDB; PMID 17098222]
5. Transcription factors without a cited paper, each regulates transcription of NKX2-2: CEBPA, CTCF, EGR1, ETS1, HNF4A, PRDM14, STAT1, TFAP2C [PAZAR, DoRothEA confidence D]; CTBP2, SUZ12, TCF12 [ENCODE-proximal]